A KEGG organism pathway
Organism: Halobacillus shinanisalinarum (Prokaryotes > Bacteria > Bacilli > Halobacillus)
Projected from a reference pathway through KEGG orthologs, so not all of it need apply to this organism.

Reaction sequence 1:
(1) D-Fructose 6-phosphate => D-Glucosamine 6-phosphate. L-Glutamine + D-Fructose 6-phosphate <=> L-Glutamate + D-Glucosamine 6-phosphate (R00768, EC 2.6.1.16). Catalysed by glutamine---fructose-6-phosphate transaminase (isomerizing): glmS (MUO14_13450).
(2) D-Glucosamine 6-phosphate <=> alpha-D-Glucosamine 1-phosphate. alpha-D-Glucosamine 1-phosphate <=> D-Glucosamine 6-phosphate (R02060, EC 5.4.2.10). Catalysed by phosphoglucosamine mutase: glmM (MUO14_13445).
(3) alpha-D-Glucosamine 1-phosphate => N-Acetyl-alpha-D-glucosamine 1-phosphate. Acetyl-CoA + alpha-D-Glucosamine 1-phosphate <=> CoA + N-Acetyl-alpha-D-glucosamine 1-phosphate (R05332, EC 2.3.1.157). Catalysed by bifunctional UDP-N-acetylglucosamine pyrophosphorylase / glucosamine-1-phosphate N-acetyltransferase: glmU (MUO14_12125).
(4) N-Acetyl-alpha-D-glucosamine 1-phosphate => UDP-N-acetyl-alpha-D-glucosamine. UTP + N-Acetyl-alpha-D-glucosamine 1-phosphate <=> Diphosphate + UDP-N-acetyl-alpha-D-glucosamine (R00416, EC 2.7.7.23). Catalysed by bifunctional UDP-N-acetylglucosamine pyrophosphorylase / glucosamine-1-phosphate N-acetyltransferase: glmU.
(5) UDP-N-acetyl-alpha-D-glucosamine => UDP-N-acetyl-3-(1-carboxyvinyl)-D-glucosamine. Phosphoenolpyruvate + UDP-N-acetyl-alpha-D-glucosamine <=> UDP-N-acetyl-3-(1-carboxyvinyl)-D-glucosamine + Orthophosphate (R00660, EC 2.5.1.7). Catalysed by UDP-N-acetylglucosamine 1-carboxyvinyltransferase: murA (MUO14_08480), MUO14_08635.
(6) UDP-N-acetyl-3-(1-carboxyvinyl)-D-glucosamine => UDP-N-acetylmuramate. UDP-N-acetylmuramate + NAD+ <=> UDP-N-acetyl-3-(1-carboxyvinyl)-D-glucosamine + NADH + H+ (R03191, EC 1.3.1.98). Catalysed by UDP-N-acetylmuramate dehydrogenase: murB (MUO14_04960). Alternatively: UDP-N-acetylmuramate + NADP+ <=> UDP-N-acetyl-3-(1-carboxyvinyl)-D-glucosamine + NADPH + H+ (R03192, EC 1.3.1.98). Catalysed by UDP-N-acetylmuramate dehydrogenase: murB.

Reaction sequence 2:
(1) alpha-D-Glucose => alpha-D-Glucose 6-phosphate. ATP + alpha-D-Glucose <=> ADP + alpha-D-Glucose 6-phosphate (R01786, EC 2.7.1.2). Catalysed by glucokinase: MUO14_06490, MUO14_15425.
(2) alpha-D-Glucose 6-phosphate <=> D-Glucose 1-phosphate. D-Glucose 1-phosphate <=> alpha-D-Glucose 6-phosphate (R00959, EC 5.4.2.2). Catalysed by phosphoglucomutase: MUO14_05660.
(3) D-Glucose 1-phosphate <=> UDP-glucose. UTP + D-Glucose 1-phosphate <=> Diphosphate + UDP-glucose (R00289, EC 2.7.7.9). Catalysed by UTP--glucose-1-phosphate uridylyltransferase: galU (MUO14_05655).

Reaction sequence 3:
(1) alpha-D-Galactose => alpha-D-Galactose 1-phosphate. ATP + alpha-D-Galactose <=> ADP + alpha-D-Galactose 1-phosphate (R01092, EC 2.7.1.6). Catalysed by galactokinase: MUO14_07930.
(2) alpha-D-Galactose 1-phosphate <=> UDP-alpha-D-galactose. UDP-glucose + alpha-D-Galactose 1-phosphate <=> D-Glucose 1-phosphate + UDP-alpha-D-galactose (R00955, EC 2.7.7.12). Catalysed by UDPglucose--hexose-1-phosphate uridylyltransferase: galT (MUO14_07920).

Further reactions:
- D-Fructose 6-phosphate <=> D-Mannose 6-phosphate. D-Mannose 6-phosphate <=> D-Fructose 6-phosphate (R00772, EC 5.3.1.8). Catalysed by mannose-6-phosphate isomerase: manA (MUO14_06425).
- UDP-glucuronate <=> UDP-D-galacturonate (R01385, EC 5.1.3.6). Catalysed by UDP-glucuronate 4-epimerase: MUO14_09080.
- UDP-glucose <=> UDP-alpha-D-galactose (R00291, EC 5.1.3.2). Catalysed by UDP-glucose 4-epimerase: MUO14_06115, galE (MUO14_07925).
- D-Glucosamine 6-phosphate => D-Fructose 6-phosphate. D-Glucosamine 6-phosphate + H2O <=> D-Fructose 6-phosphate + Ammonia (R00765, EC 3.5.99.6). Catalysed by glucosamine-6-phosphate deaminase: nagB (MUO14_14405).
- UDP-N-acetyl-alpha-D-glucosamine <=> UDP-N-acetyl-D-mannosamine (R00420, EC 5.1.3.14). Catalysed by UDP-N-acetylglucosamine 2-epimerase (non-hydrolysing): wecB (MUO14_08545).
- N-Acetyl-D-mannosamine 6-phosphate <=> N-Acetyl-D-glucosamine 6-phosphate. N-Acetyl-D-glucosamine 6-phosphate <=> N-Acetyl-D-mannosamine 6-phosphate (R02087, EC 5.1.3.9). Catalysed by N-acylglucosamine-6-phosphate 2-epimerase: MUO14_17960.
- N-Acetyl-D-glucosamine 6-phosphate => D-Glucosamine 6-phosphate. N-Acetyl-D-glucosamine 6-phosphate + H2O <=> D-Glucosamine 6-phosphate + Acetate (R02059, EC 3.5.1.25). Catalysed by N-acetylglucosamine-6-phosphate deacetylase: nagA (MUO14_14400), nagA (MUO14_15745).
- N-Acetyl-D-glucosamine => N-Acetyl-D-glucosamine 6-phosphate. Protein N(pi)-phospho-L-histidine + N-Acetyl-D-glucosamine <=> Protein histidine + N-Acetyl-D-glucosamine 6-phosphate (R05199, EC 2.7.1.193). Catalysed by sugar PTS system EIIA component: MUO14_09885, MUO14_10150; N-acetylglucosamine PTS system EIICBA or EIICB component: MUO14_10560, nagE (MUO14_14395).
- Chitobiose => N-Acetyl-D-glucosamine. Chitobiose + H2O <=> 2 N-Acetyl-D-glucosamine (R00022, EC 3.2.1.52). Catalysed by beta-N-acetylhexosaminidase: MUO14_13300, MUO14_17525, nagZ (MUO14_21085), MUO14_23615.
- N-Acetylmuramic acid 6-phosphate <=> N-Acetyl-D-glucosamine 6-phosphate. (R)-Lactate + N-Acetyl-D-glucosamine 6-phosphate <=> N-Acetylmuramic acid 6-phosphate + H2O (R08555, EC 4.2.1.126). Catalysed by N-acetylmuramic acid 6-phosphate etherase: murQ (MUO14_05735), murQ (MUO14_21185).
- N-Acetylmuramate => N-Acetylmuramic acid 6-phosphate. N-Acetylmuramate + Protein N(pi)-phospho-L-histidine <=> N-Acetylmuramic acid 6-phosphate + Protein histidine (R08559, EC 2.7.1.192). Catalysed by sugar PTS system EIIA component: MUO14_09885, MUO14_10150.
- alpha-D-Glucose 6-phosphate <=> beta-D-Fructose 6-phosphate (R02740, EC 5.3.1.9). Catalysed by glucose-6-phosphate isomerase: MUO14_04440.
- alpha-D-Glucose 6-phosphate <=> D-Fructose 6-phosphate (R13199, EC 5.3.1.9). Catalysed by glucose-6-phosphate isomerase: MUO14_04440.
- D-Glucose 1-phosphate <=> ADP-glucose. ATP + D-Glucose 1-phosphate <=> Diphosphate + ADP-glucose (R00948, EC 2.7.7.27). Catalysed by glucose-1-phosphate adenylyltransferase: MUO14_11085.
- UDP-glucose => UDP-6-sulfoquinovose. UDP-glucose + Sulfite <=> UDP-6-sulfoquinovose + H2O (R05775, EC 3.13.1.1). Catalysed by UDP-sulfoquinovose synthase: MUO14_00180.
- D-Fructose => D-Fructose 6-phosphate. ATP + D-Fructose <=> ADP + D-Fructose 6-phosphate (R00760, EC 2.7.1.4). Catalysed by fructokinase: MUO14_06430.
- D-Glucose => alpha-D-Glucose 6-phosphate. Protein N(pi)-phospho-L-histidine + D-Glucose <=> Protein histidine + alpha-D-Glucose 6-phosphate (R02738, EC 2.7.1.199). Catalysed by sugar PTS system EIIA component: MUO14_09885, MUO14_10150; glucose PTS system EIICBA or EIICB component: ptsG (MUO14_19535).

Other genes on the map:
- MUO14_17965: N-acetylneuraminate lyase [K01639; EC 4.1.3.3]
- MUO14_05600: nucleotide sugar dehydrogenase [K02472; EC 1.1.1.336]
- wecB (MUO14_06110): UDP-N-acetylglucosamine 2-epimerase (non-hydrolyzing) [K13019; EC 5.1.3.23]
- MUO14_09075: nucleotide sugar dehydrogenase [K02474; EC 1.1.1.136, 1.1.1.-]

Name of this pathway: Amino sugar and nucleotide sugar metabolism - Halobacillus shinanisalinarum
KEGG pathway hshi00520
Class: Metabolism > Glycan biosynthesis and metabolism

Modules complete in this genome:
- UDP-Glc biosynthesis, Glc => UDP-Glc (M00549)
- UDP-Gal biosynthesis, Gal => UDP-Gal (M00554)
- UDP-GlcNAc biosynthesis, prokaryotes, Fru-6P => UDP-GlcNAc (M00909)
- UDP-MurNAc biosynthesis, Fru-6P => UDP-MurNAc (M00995)
